Subunit: DHX37
Organism: Homo sapiens

Predicted complexes listed under this subunit:
1. ATAD2, DHX37, FSAF1 [hu.MAP3]